Organism: Paraburkholderia atlantica. Proteins placed by automatic annotation (unreviewed entries).

Member: 3-(3-hydroxy-phenyl)propanoic acid hydroxylase (EC 1.14.13.127). Genes: mhpA (HDG40_001461, A0A7W8Q3Z7)
  3-(3-hydroxyphenyl)propanoate + NADH + O2 + H(+) = 3-(2,3-dihydroxyphenyl)propanoate + NAD(+) + H2O [RHEA:24785]
  (2E)-3-(3-hydroxyphenyl)prop-2-enoate + NADH + O2 + H(+) = (2E)-3-(2,3-dihydroxyphenyl)prop-2-enoate + NAD(+) + H2O [RHEA:27846]
Member: 3-carboxyethylcatechol 2,3-dioxygenase (EC 1.13.11.16). Genes: mhpB (HDG40_000321, A0A7W8PUB6), mhpB (HDG40_001462, A0A7W8Q3Y4)
  (2E)-3-(2,3-dihydroxyphenyl)prop-2-enoate + O2 = (2Z,4E,7E)-2-hydroxy-6-oxonona-2,4,7-trienedioate + H(+) [RHEA:25054]
  3-(2,3-dihydroxyphenyl)propanoate + O2 = (2Z,4E)-2-hydroxy-6-oxonona-2,4-dienedioate + H(+) [RHEA:23840]
Member: 2-hydroxy-6-oxonona-2,4-dienedioate hydrolase (EC 3.7.1.14). Genes: mhpC (HDG40_001467, A0A7W8V587)
  (2Z,4E,7E)-2-hydroxy-6-oxonona-2,4,7-trienedioate + H2O = (2Z)-2-hydroxypenta-2,4-dienoate + fumarate + H(+) [RHEA:34191]
  (2Z,4E)-2-hydroxy-6-oxonona-2,4-dienedioate + H2O = (2Z)-2-hydroxypenta-2,4-dienoate + succinate + H(+) [RHEA:34187]

Pathway: 3-phenylpropanoate degradation (aromatic compound metabolism) in Paraburkholderia atlantica.
